Pathway: Bacterial secretion system - Methylobacterium sp. 4-46
KEGG pathway met03070
Organism: Methylobacterium sp. 4-46 (Prokaryotes > Bacteria > Alphaproteobacteria > Methylobacterium)
Projected from a reference pathway through KEGG orthologs, so not all of it need apply to this organism.
Class: Environmental Information Processing > Membrane transport

Gram-negative bacteria secrete a wide range of proteins whose functions include biogenesis of organelles, such as pilli and flagella, nutrient acquisition, virulence, and efflux of drugs and other toxins. Six distinct secretion systems have been shown to mediate protein export through the inner and outer membranes of Gram-negative bacteria. These pathways are highly conserved throughout the Gram-negative bacterial species. In Gram-positive bacteria, secreted proteins are commonly translocated across the single membrane by the Sec pathway or the two-arginine (Tat) pathway.

Genes:
- M446_3763: outer membrane efflux protein [K12340]
- M446_5878: type I secretion outer membrane protein, TolC family [K12340]
- M446_3819: type I secretion membrane fusion protein, HlyD family [K11003]
- M446_6669: type I secretion membrane fusion protein, HlyD family [K11003]
- M446_3820: type I secretion system ATPase [K11004]
- M446_1175: general secretion pathway protein D [K02453]
- M446_2024: general secretion pathway protein D [K02453]
- M446_1144: type II secretion system protein [K02455]
- M446_2022: type II secretion system protein [K02455]
- M446_1609: general secretion pathway protein G [K02456]
- M446_2021: general secretion pathway protein G [K02456]
- M446_1610: conserved hypothetical protein [K02457]
- M446_2031: putative general secretion pathway protein H precursor [K02457]
- M446_1611: hypothetical protein [K02458]
- M446_2020: hypothetical protein [K02458]
- M446_1612: general secretion pathway protein J [K02459]
- M446_1613: putative general secretion pathway protein K [K02460]
- M446_2029: putative general secretion pathway protein K [K02460]
- M446_1172: Fimbrial assembly family protein [K02461]
- M446_2027: Fimbrial assembly family protein [K02461]
- M446_2026: hypothetical protein [K02462]
- M446_2028: type II secretion system protein E [K02454; EC 7.4.2.8]
- M446_2491: protein-export membrane protein SecD [K12257]
- M446_2492: protein-export membrane protein SecF [K03074]
- M446_0368: preprotein translocase, SecE subunit [K03073]
- M446_5401: preprotein translocase, SecG subunit [K03075]
- M446_0333: preprotein translocase, SecY subunit [K03076]
- M446_2490: preprotein translocase, YajC subunit [K03210]
- M446_5081: 60 kDa inner membrane insertion protein [K03217]
- M446_1791: preprotein translocase, SecA subunit [K03070; EC 7.4.2.8]
- M446_3410: signal recognition particle-docking protein FtsY [K03110]
- M446_1373: protein-export protein SecB [K03071]
- M446_3683: signal recognition particle protein [K03106; EC 3.6.5.4]
- M446_2485: twin-arginine translocation protein, TatA/E family subunit [K03116]
- M446_2486: twin-arginine translocation protein, TatB subunit [K03117]
- M446_2487: Sec-independent protein translocase, TatC subunit [K03118]
